Thymidylate biosynthesis in Stenotrophomonas maltophilia K279a

Genome GCF_000072485.1 (Gammaproteobacteria); 4 of 7 orthologous groups present.

- Dcd, dCTP deaminase (COG0717; EC 3.5.4.13): SMLT_RS16385 (WP_005410499.1, 190 aa)
- Dut, dUTP pyrophosphatase (dUTPase) (COG0756; EC 3.6.1.23): SMLT_RS01885 (WP_005407763.1, 157 aa)
- ThyA, Thymidylate synthase (COG0207; EC 2.1.1.45): SMLT_RS03875 (WP_012479193.1, 264 aa)
- Tmk, Thymidylate kinase (COG0125; EC 2.7.4.9): SMLT_RS05010 (WP_005412450.1, 221 aa)
Not found in this genome: NrdD (COG1328), Dut2 (COG4508), ThyX (COG1351)
